RNA biosynthesis > transcriptional regulation > transcription factor (MADS/AGL)
Aquilegia oxysepala, MapMan bin assignment (PLAZA 5.0)

Identifier: 15.5.14
Parent bin: RNA biosynthesis > transcriptional regulation

Genes assigned to this bin (62):
Aqoxy1G00318, Aqoxy1G01191, Aqoxy1G01662, Aqoxy1G03657, Aqoxy1G03883, Aqoxy1G03978, Aqoxy237s003, Aqoxy2G00501, Aqoxy2G02451, Aqoxy2G02454, Aqoxy2G02455, Aqoxy2G02456, Aqoxy2G02457, Aqoxy2G03033, Aqoxy2G03305, Aqoxy3G00538, Aqoxy3G00540, Aqoxy3G01147, Aqoxy3G01148, Aqoxy3G01573, Aqoxy3G01582, Aqoxy3G01774, Aqoxy3G02318, Aqoxy3G03432, Aqoxy3G03711,
Aqoxy3G03712, Aqoxy3G04248, Aqoxy457s001, Aqoxy4G00191, Aqoxy4G00192, Aqoxy4G00657, Aqoxy4G00658, Aqoxy5G00359, Aqoxy5G00368, Aqoxy5G01303, Aqoxy5G02444, Aqoxy5G02851, Aqoxy5G03320, Aqoxy5G03630, Aqoxy5G03961, Aqoxy6G00067, Aqoxy6G00308, Aqoxy6G00549, Aqoxy6G00651, Aqoxy6G01437, Aqoxy6G01522, Aqoxy6G01523, Aqoxy6G02416, Aqoxy6G02422, Aqoxy6G02659,
Aqoxy6G02715, Aqoxy6G02728, Aqoxy7G00494, Aqoxy7G00500, Aqoxy7G01603, Aqoxy7G01604, Aqoxy7G01605, Aqoxy7G02670, Aqoxy7G02746, Aqoxy7G02773, Aqoxy7G03000, Aqoxy7G03006
